2508708.3 (emmamglass/ProbioticsAndWomensHealth): Lysine biosynthesis
Organism: Lactobacillus mulieris
9 reactions and 5 genes.
The model file names no subsystems; reactions are grouped by the subsystem or pathway that their identifiers have in BiGG, VMH, KEGG or MetaCyc, so a group may be only a fragment of its pathway.
Gene identifiers with a prefix, such as lsi:HN6_00113, appear to be sequence matches in KEGG and can belong to other species.

- N-Succinyl-L-2,6-diaminopimelate + H2O ⇌ LL-2,6-Diaminopimelate + Succinate in the cytosol. N-Succinyl-LL-2,6-diaminoheptanedioate amidohydrolase (EC 3.5.1.18), encoded by lsi:HN6_00113.
- LL-2,6-Diaminopimelate ⇌ meso-2,6-Diaminopimelate in the cytosol. LL-2,6-Diaminoheptanedioate 2-epimerase (EC 5.1.1.7), no gene assigned.
- meso-2,6-Diaminopimelate + UDP-N-acetylmuramoyl-L-alanyl-D-glutamate + ATP → UDP-N-acetylmuramoyl-L-alanyl-D-gamma-glutamyl-meso-2-6-diaminopimelate + ADP + Phosphate + H+ in the cytosol. Udp-N-Acetylmuramoyl-L-Alanyl-D-Glutamate:(L)-Meso-2,6-Diaminoheptanedioate Gamma-Ligase (Adp-Forming) (EC 6.3.2.13), encoded by ljo:LJ_0565 or has:Halsa_1609.
- Ala-Ala + ATP + UDP-N-acetylmuramoyl-L-alanyl-D-gamma-glutamyl-meso-2-6-diaminopimelate ⇌ ADP + Phosphate + H+ + UDP-N-acetylmuramoyl-L-alanyl-D-glutamyl-6-carboxy-L-lysyl-D-alanyl- D-alanine in the cytosol. UDP-N-acetylmuramoyl-L-alanyl-D-glutamyl-meso-2,6-diaminopimeloyl-D-alanyl-D-alanine synthetase (EC 6.3.2.10, 6.3.2.15), encoded by lje:BUE77_01675 or net:Neut_0908.
- meso-2,6-Diaminopimelate + H+ → CO2 + L-Lysine in the cytosol. Meso-2,6-Diaminoheptanedioate Carboxy-Lyase (L-Lysine-Forming) (EC 4.1.1.20), no gene assigned.
- L-2-Aminoadipate + 2-Oxoglutarate ⇌ 2-Oxoadipate + L-Glutamate in the cytosol. L-2-Aminoadipate:2-oxoglutarate aminotransferase (EC 2.6.1.39), no gene assigned.
- 2-Oxoglutarate + N-Succinyl-L-2,6-diaminopimelate ⇌ L-Glutamate + N-Succinyl-L-2-amino-6-oxopimelate in the cytosol. N-Succinyl-L-2,6-Diaminoheptanedioate:2-Oxoglutarate Amino-Transferase (EC 2.6.1.17), no gene assigned.
- H2O + Succinyl-CoA + tetrahydrodipicolinate ⇌ N-Succinyl-L-2-amino-6-oxopimelate + CoA in the cytosol. Succinyl-Coa:2,3,4,5-Tetrahydropyridine-2,6-Dicarboxylate N-Succinyltransferase (EC 2.3.1.117), no gene assigned.
- NADP + tetrahydrodipicolinate ⇌ NADPH + H+ + Dihydrodipicolinate in the cytosol. 2,3,4,5-Tetrahydrodipicolinate:NADP+ oxidoreductase (EC 1.3.1.26), no gene assigned.